MapMan bin: RNA processing > pre-mRNA splicing > U2-type-intron-specific major spliceosome > U1 small nuclear ribonucleoprotein particle (snRNP)
Species: Lonicera japonica
Database: MapMan bin assignment (PLAZA 5.0)
Identifier: 16.2.1.1
Parent bin: RNA processing > pre-mRNA splicing > U2-type-intron-specific major spliceosome
Child terms with annotated genes: RNA processing > pre-mRNA splicing > U2-type-intron-specific major spliceosome > U1 small nuclear ribonucleoprotein particle (snRNP) > protein factor (U1-70K) (1); RNA processing > pre-mRNA splicing > U2-type-intron-specific major spliceosome > U1 small nuclear ribonucleoprotein particle (snRNP) > protein factor (U1A) (1); RNA processing > pre-mRNA splicing > U2-type-intron-specific major spliceosome > U1 small nuclear ribonucleoprotein particle (snRNP) > protein factor (U1C) (2); RNA processing > pre-mRNA splicing > U2-type-intron-specific major spliceosome > U1 small nuclear ribonucleoprotein particle (snRNP) > pre-mRNA splicing regulator (DDX5) (3); RNA processing > pre-mRNA splicing > U2-type-intron-specific major spliceosome > U1 small nuclear ribonucleoprotein particle (snRNP) > accessory protein activities (10)

RNA processing > pre-mRNA splicing > U2-type-intron-specific major spliceosome > U1 small nuclear ribonucleoprotein particle (snRNP) > protein factor (U1-70K) (1):
- Lj4A199T81

RNA processing > pre-mRNA splicing > U2-type-intron-specific major spliceosome > U1 small nuclear ribonucleoprotein particle (snRNP) > protein factor (U1A) (1):
- Lj1A23T83

RNA processing > pre-mRNA splicing > U2-type-intron-specific major spliceosome > U1 small nuclear ribonucleoprotein particle (snRNP) > protein factor (U1C) (2):
- Lj2P1184T34
- Lj3A810T51

RNA processing > pre-mRNA splicing > U2-type-intron-specific major spliceosome > U1 small nuclear ribonucleoprotein particle (snRNP) > pre-mRNA splicing regulator (DDX5) (3):
- Lj5A46T60
- Lj9A518T89
- Lj9A443G57

RNA processing > pre-mRNA splicing > U2-type-intron-specific major spliceosome > U1 small nuclear ribonucleoprotein particle (snRNP) > accessory protein activities (10):
- Lj6A805G39
- Lj8A42G20
- Lj1C579T11
- Lj4C75G10
- Lj2A1143T49
- Lj1C1182G13
- Lju1295A4T31
- Lj9A337T45
- Lj1A979T79
- Lj1C73G6
